Yersinia pestis C-830

Carbohydrate-active enzymes of this genome, by CAZy family (locus or protein name [GenBank protein]).
Taxonomy ID: 632
Lineage: cellular organisms; Bacteria; Pseudomonadati; Pseudomonadota; Gammaproteobacteria; Enterobacterales; Yersiniaceae; Yersinia; Yersinia pseudotuberculosis complex
Glycoside Hydrolases (GH) in 36 proteins; GlycosylTransferases (GT) in 34 proteins; Polysaccharide Lyases (PL) in 6 proteins; Carbohydrate Esterases (CE) in 6 proteins; Auxiliary Activitys (AA) in 1 proteins; Carbohydrate-Binding Modules (CBM) in 9 proteins

GH1
  ISU64_03960 [QPB05837.1]
GH2
  ISU64_07245 [QPB06434.1]
GH3
  ISU64_07055 (NagZ) [QPB06399.1]
  ISU64_14505 [QPB04148.1]
  ISU64_02815 [QPB05641.1]
GH8
  ISU64_17430 (BcsZ) (fragment) [QPB04658.1]
GH13
  ISU64_17805 [QPB04723.1]
  ISU64_14995 (TreC) [QPB04236.1]
GH23
  ISU64_07645 [QPB06510.1]
  ISU64_17050 (SltY) [QPB04590.1]
  ISU64_13660 (MltC) [QPB03998.1]
  ISU64_04825 (MltF) [QPB05996.1]
GH23+CBM50+CBM50
  ISU64_12405 (MltD) [QPB03773.1]
GH24
  ISU64_09295 [QPB06803.1]
GH31
  ISU64_13100 [QPB03892.1]
GH36
  ISU64_11100 [QPB03548.1]
GH42
  ISU64_13120 [QPB03896.1]
GH53
  ISU64_13125 [QPB03897.1]
GH73
  ISU64_11490 (FlgJ) [QPB03616.1]
GH77
  ISU64_00065 (MalQ) [QPB05142.1]
GH94
  ISU64_14535 [QPB04154.1]
GH102
  ISU64_12705 (MltA) [QPB03825.1]
GH103
  ISU64_05885 (MltB) [QPB06187.1]
  ISU64_09380 [QPB06818.1]
GH105
  ISU64_13060 [QPB03884.1]
GH130
  ISU64_06770 [QPB06345.1]
GH154
  ISU64_13075 [QPB03887.1]
GH192
  ISU64_14545 [QPB04156.1]
GHnc
  ISU64_10545 [QPB03454.1]
  ISU64_13720 [QPB04007.1]
  ISU64_10560 [QPB03456.1]
  ISU64_07000 (MltG) [QPB06389.1]
GT1
  ISU64_09870 [QPB06902.1]
GT2
  ISU64_00355 [QPB05196.1]
  ISU64_09880 [QPB06904.1]
  ISU64_02580 [QPB05600.1]
  ISU64_19675 [QPB05045.1]
  ISU64_02540 [QPB05594.1]
  ISU64_07730 (ArnC) [QPB06524.1]
  ISU64_10030 [QPB06930.1]
GT4
  ISU64_02545 [QPB05595.1]
  ISU64_02560 [QPB05597.1]
GT5
  ISU64_17725 (GlgA) [QPB04709.1]
GT9
  ISU64_19660 (RfaF) [QPB05043.1]
  ISU64_17220 (RfaQ) [QPB04620.1]
  ISU64_19665 (RfaC) [QPB05044.1]
GT19
  ISU64_12540 (LpxB) [QPB03792.1]
GT25
  ISU64_04580 [QPB05950.1]
GT26
  ISU64_18775 (RffM) [QPB04896.1]
GT28
  ISU64_16570 (MurG) [QPB04503.1]
GT30
  ISU64_19670 (WaaA) [QPB07149.1]
GT35
  ISU64_17730 (GlgP) [QPB04710.1]
  ISU64_00060 (MalP) [QPB05141.1]
GT41
  ISU64_01895 [QPB05478.1]
GT51
  ISU64_16305 (MrcB) [QPB04457.1]
  ISU64_14790 (MtgA) [QPB04200.1]
  ISU64_00160 (MrcA) [QPB05160.1]
GT56
  ISU64_18785 [QPB04898.1]
GT60
  ISU64_05910 [QPB06192.1]
GT83
  ISU64_07745 (ArnT) [QPB06527.1]
GT108
  ISU64_06775 [QPB06346.1]
GT119
  ISU64_16575 (FtsW) [QPB04504.1]
  ISU64_02880 (MrdB) [QPB05653.1]
GT120
  ISU64_18780 (WzyE) [QPB04897.1]
GT121
  ISU64_17215 [QPB04619.1]
GT135
  ISU64_02555 (WzY) (fragment) [QPB06970.1]
PL2
  ISU64_07580 [QPB06497.1]
  ISU64_17445 [QPB04661.1]
PL17
  ISU64_18050 [QPB04768.1]
PL22
  ISU64_07525 (OgL) [QPB06486.1]
PL38
  ISU64_18055 [QPB04769.1]
  ISU64_18080 [QPB04774.1]
CE4
  ISU64_12365 (PuuE) [QPB03768.1]
CE4+GH153
  ISU64_10035 (PgaB) [QPB06931.1]
CE8
  ISU64_17185 [QPB04613.1]
CE9
  ISU64_03020 (NagA) [QPB05674.1]
  ISU64_13050 (NagA) [QPB03882.1]
CE11
  ISU64_16540 (LpxC) [QPB07112.1]
AA10
  ISU64_01990 [QPB05496.1]
CBM12
  ISU64_00980 [QPB05312.1]
CBM32
  ISU64_17450 [QPB04662.1]
CBM34+GH13
  ISU64_02100 (MalZ) [QPB05515.1]
CBM48+GH13
  ISU64_17715 (GlgX) [QPB04708.1]
  ISU64_17710 (GlgB) [QPB04707.1]
CBM50
  ISU64_09480 (MepM) [QPB06835.1]
  ISU64_16095 (NlpD) [QPB04420.1]
CBM50+CBM50
  ISU64_01275 (AmiB) [QPB05364.1]